L-ascorbate degradation V

Organism: Triticum urartu
Source: WheataCyc enzyme list, placed on PMN pathways by enzyme name (computationally predicted pathway/genome database)

Identifier: PWY-6959
Pathway class: L-Ascorbate Degradation
Evidence in the reference record: computational

Summary (from the reference record of this pathway):
Summary from MetaCyc:

General Background

L-ascorbate, also known as vitamin C, fulfils multiple essential roles in both plants and animals. Being a strong reducing agent, it functions as an antioxidant and a redox buffer. It is also a cofactor for several enzymes, which are involved in many important pathways, including collagen hydroxylation, carnitine biosynthesis, norepinephrine biosynthesis, and hormone and tyrosine metabolism. In plants L-ascorbate is also implicated in defense against pathogens and in control of plant growth and development. A significant proportion of a plant’s ascorbate is found in the apoplast (the aqueous solution permeating the cell walls) [PMID 15608627].

Under aerobic conditions L-ascorbate is oxidized in cells to dehydroascorbate (via the radical monodehydroascorbate radical), which can be recycled back to ascorbate by the ascorbate glutathione cycle. However, once formed, dehydroascorbate can be further broken down in vivo by irreversible reactions, escaping the ascorbate glutathione cycle.

Several pathways for the irreversible catabolism of ascorbate have been described. Facultatively aerobic bacteria such as Escherichia coli and Klebsiella pneumoniae degrade L-ascorbate by different pathways under aerobic and anaerobic conditions (see L-ascorbate degradation II (bacterial, aerobic) and L-ascorbate degradation I (bacterial, anaerobic)). The anaerobic pathway begins with phosphorylation of ascorbate (mediated by a PTS-type transporter), while the aerobic pathway proceeds via 2,3-didehydro-L-gulonate. Both pathways produce D-xylulose 5-phosphate, a centeral metabolite that is fed into the pentose phosphate pathway [PMID 18708499].

Plants from the Vitaceae family (e.g. grapes) metabolize ascorbate to L-tartrate via the intermediates 2-keto-L-gulonate and L-idonate (see pathway L-ascorbate degradation IV). The tartrate skeleton is derived from carbons 1-4 of L-ascorbate, indicating a cleavage between carbons 4 and 5 [PMID 16567629]. 

The geraniaceous plant Pelargonium crispum metabolizes ascorbate to L-tartrate and oxalate via a different pathway, with L-threonate, rather than L-idonate, as an intermediate (see pathway L-ascorbate degradation III). In this case the tartrate skeleton is derived from carbons 3-6 of L-ascorbate, indicating a cleavage between carbons 2 and 3 [PMID 15862089]. Grapes are also known to accumulate oxalate, and thus may be using both pathways to generate tartrate.

About This Pathway

2,3-didehydro-L-gulonate (DKG) is a well established degradation product of dehydroascorbate (DHA), although the pathway(s) it is involved in are not well characterized. A study of ascorbate degradation by human lens homogenates found that under non-oxidative conditions DHA was hydrolyzed to DKG, which was subsequently converted to oxalate and L-erythrulose [PMID 10727845]. These findings contradicted an earlier study of L-ascorbate degradation into oxalate in several plants, which found that DKG was a very poor substrate for oxalate production (although it is possible that the pathways differ among plants and animals) [PMID 16659288].

This pathway describes the findings of a careful study that evaluated the different chemical reactions involved in DHA catabolism in the plant apoplast [PMID 21846329]. The study determined that DHA is a branch point in ascorbate catabolism - under oxidative conditions it is oxidized to oxalate and its esters (see L-ascorbate degradation III), while under non-oxidative conditions it is hydrolyzed to DKG. The oxidation:hydrolysis ratio is determined by the concentration of reactive oxygen species. 

Under non-enzymatic, non-oxidative conditions, DKG was formed slowly and converted to 2-carboxy-L-xylonolactone, which was reversibly de-lactonized to 2-carboxy-L-threo-pentonate [PMID 21846329]. There was little evidence for enzyme activity in the catabolism of DKG. The presence of either L-ascorbate or hydrogen peroxide supressed the formation of 2-carboxy-L-xylonolactone, suggesting that DKG was diverted under these conditions to competing oxidative pathways.

The fact that the pathway proceeds non-enzymatically suggests that it may occur in the apoplast of most, if not all plants.

Reaction steps:
1. 2 L-ascorbate + hydrogen peroxide => L-ascorbate + dehydroascorbate + 2 H2O (EC 1.11.1.11; RXN-12440; spontaneous)
   enzyme: L-ascorbate peroxidase, encoded by TuG1812G0200004881.01, TuG1812G0700002639.01, TuG1812G0700002923.01, TuG1812G0400002348.01, TuG1812S0002485400.01, TuG1812G0200000845.01, TuG1812G0600004375.01, TuG1812G0500001459.01, TuG1812G0200003501.01
2. dehydroascorbate + H2O + H+ => dehydroascorbate (bicyclic form) (RXN-12862; spontaneous)
3. dehydroascorbate (bicyclic form) => 2,3-didehydro-L-gulonate + H+ (RXN-12861; spontaneous)
   follows step 1
4. 2,3-didehydro-L-gulonate => 2-carboxy-L-xylonolactone (RXN-12870; spontaneous)
5. 2-carboxy-L-xylonolactone + H2O => 2-carboxy-L-threo-pentonate + H+ (RXN-12871; spontaneous)

Genes (9): TuG1812G0200004881.01, TuG1812G0700002639.01, TuG1812G0700002923.01, TuG1812G0400002348.01, TuG1812S0002485400.01, TuG1812G0200000845.01, TuG1812G0600004375.01, TuG1812G0500001459.01, TuG1812G0200003501.01
